Valine, leucine, and isoleucine metabolism in Cloacibacterium normanense DSM 15886
Subsystem of AGORA2 Cloacibacterium normanense DSM 15886, a genome-scale metabolic model of Cloacibacterium normanense DSM 15886, version 2.01. It holds 34 reactions and 29 genes.

1. (R)-2,3-Dihydroxy-3-methylpentanoate:NADP+ oxidoreductase (23DHMPO), EC 1.1.1.86
   (R)-2,3-Dihydroxy-3-methylpentanoate + Nicotinamide adenine dinucleotide phosphate <=> (R)-3-Hydroxy-3-methyl-2-oxopentanoate + proton + Nicotinamide adenine dinucleotide phosphate - reduced  (cytosol)
   Genes: BLT24_RS00245

2. (S)-2-Aceto-2-hydroxybutanoate isomerase (2AHBUTI), EC 1.1.1.86, 5.4.99.3
   (S)-2-Aceto-2-hydroxybutanoate <=> (R)-3-Hydroxy-3-methyl-2-oxopentanoate  (cytosol)
   Genes: BLT24_RS00245

3. (S)-2-methylbutanoyl-CoA:enzyme N6-(dihydrolipoyl)lysine S-(2-methylbutanoyl)transferase (2MEBCOADH), EC 2.3.1.168
   2-methylbutanoyl-CoA(4-) + dihydrolipoamide <=> S-(2-Methylbutanoyl)-dihydrolipoamide + Coenzyme A  (cytosol)
   Genes: BLT24_RS08160 or BLT24_RS01255

4. 3-methylbutanoyl-CoA:enzyme N6-(dihydrolipoyl)lysine (3MEBCOADH), EC 2.3.1.168
   dihydrolipoamide + Isovaleryl-CoA <=> S-(2-Methylbutanoyl)-dihydrolipoamide + Coenzyme A  (cytosol)
   Genes: BLT24_RS01255 or BLT24_RS08160

5. LPAMMBT2, EC 1.2.4.4
   2-Methyl-1-hydroxybutyl-TPP + lipoamide <=> S-(2-Methylbutanoyl)-dihydrolipoamide + Thiamine diphosphate  (cytosol)
   Genes: (BLT24_RS05460 or BLT24_RS01000 or BLT24_RS01225) and (BLT24_RS01000 or BLT24_RS01225 or BLT24_RS05460)

6. Branched-chain alpha-keto acid dehydrogenase, E1 component, beta subunit (EC 1.2.4.4) (3MOBDC2)
   3-methyl-2-oxobutanoate + proton + Thiamine diphosphate => 2-Methyl-1-hydroxypropyl-TPP + Carbon dioxide  (cytosol)
   Genes: (BLT24_RS05460 or BLT24_RS01225 or BLT24_RS01000) and (BLT24_RS01000 or BLT24_RS01225 or BLT24_RS05460)

7. LPAMMPT, EC 1.2.4.4
   2-Methyl-1-hydroxypropyl-TPP + lipoamide <=> S-(2-Methylpropanoyl)-dihydrolipoamide + Thiamine diphosphate  (cytosol)
   Genes: (BLT24_RS05460 or BLT24_RS01225 or BLT24_RS01000) and (BLT24_RS05460 or BLT24_RS01225 or BLT24_RS01000)

8. 2-methylpropanoyl-coa[c]:enzyme N6-(dihydrolipoyl)lysine (DHLCOALT), EC 2.3.1.168
   dihydrolipoamide + isobutyryl-CoA(4-) <=> S-(2-Methylpropanoyl)-dihydrolipoamide + Coenzyme A  (cytosol)
   Genes: BLT24_RS08160 or BLT24_RS01255

9. 3 methyl 2 oxopentanoate decarboxylase (3MOPDC2), EC 1.2.4.4
   3-methyl-2-oxopentanoate + proton + Thiamine diphosphate => 2-Methyl-1-hydroxybutyl-TPP + Carbon dioxide  (cytosol)
   Genes: (BLT24_RS01225 or BLT24_RS01000 or BLT24_RS05460) and (BLT24_RS01000 or BLT24_RS01225 or BLT24_RS05460)

10. 4-methyl-2-oxopentanoate decarboxylase (4MOPDC2), EC 1.2.4.4
   4-methyl-2-oxopentanoate + proton + Thiamine diphosphate => 3-Methyl-1-hydroxybutyl-TPP + Carbon dioxide  (cytosol)
   Genes: (BLT24_RS05460 or BLT24_RS01000 or BLT24_RS01225) and (BLT24_RS01225 or BLT24_RS01000 or BLT24_RS05460)

11. LPAMMBT, EC 1.2.4.4
   3-Methyl-1-hydroxybutyl-TPP + lipoamide <=> S-(3-Methylbutanoyl)-dihydrolipoamide + Thiamine diphosphate  (cytosol)
   Genes: (BLT24_RS05460 or BLT24_RS01225 or BLT24_RS01000) and (BLT24_RS05460 or BLT24_RS01225 or BLT24_RS01000)

12. (S)-2-Aceto-2-hydroxybutanoate pyruvate-lyase (carboxylating) (ACHBPL), EC 2.2.1.6
   2-Oxobutanoate + Hydroxy ethyl Thiamin diphosphate <=> (S)-2-Aceto-2-hydroxybutanoate + Thiamine diphosphate  (cytosol)
   Genes: BLT24_RS00240 and BLT24_RS00235

13. pyruvatethiamin diphosphate acetaldehydetransferase (ACLS_a), EC 2.2.1.6
   proton + Pyruvate + Thiamine diphosphate => Carbon dioxide + Hydroxy ethyl Thiamin diphosphate  (cytosol)
   Genes: (BLT24_RS00240 and BLT24_RS00235) or (BLT24_RS10895 and BLT24_RS00560)

14. 2-Acetolactate pyruvate-lyase (carboxylating) (ACLS_b), EC 2.2.1.6
   (S)-2-Acetolactate + Thiamine diphosphate <=> Hydroxy ethyl Thiamin diphosphate + Pyruvate  (cytosol)
   Genes: BLT24_RS00240 and BLT24_RS00235

15. Lipoamide synthase (LPAMS), EC 1.2.4.1
   S-Acetyldihydrolipoamide + Thiamine diphosphate => Hydroxy ethyl Thiamin diphosphate + lipoamide  (cytosol)
   Genes: BLT24_RS10895 and BLT24_RS00560

16. (S)-2-methylbutanoyl-CoA:oxygen 2,3-oxidoreductase (ACOAD20), EC 1.3.8.1
   2 2-methylbutanoyl-CoA(4-) + O2 => 2 2-methylcrotonoyl-CoA(4-) + 2 Water  (cytosol)
   Genes: BLT24_RS05170 or (BLT24_RS08355 or BLT24_RS08465)

17. acyl-CoA dehydrogenase (Isobutiryl-CoA) (ACOADH2), EC 1.3.8.1
   2 isobutyryl-CoA(4-) + O2 => 2 2-Methylprop-2-enoyl-CoA + 2 Water  (cytosol)
   Genes: BLT24_RS08465 or BLT24_RS08355

18. dihydroxy-acid dehydratase (2,3-dihydroxy-3-methylbutanoate) (DHAD1), EC 4.2.1.9
   (R)-2,3-Dihydroxy-3-methylbutanoate => 3-methyl-2-oxobutanoate + Water  (cytosol)
   Genes: BLT24_RS00230

19. 3-methyl-2-oxobutanoate synthase (3MOBS), EC 2.3.3.13, 4.1.3.12
   3-Carboxy-3-hydroxy-4-methylpentanoate + Coenzyme A + proton <=> 3-methyl-2-oxobutanoate + Acetyl-CoA + Water  (cytosol)
   Genes: BLT24_RS05120

20. Valine Transaminase (VALTA), EC 2.6.1.42, 2.6.1.6
   2-Oxoglutarate + L-valine <=> 3-methyl-2-oxobutanoate + L-glutamate  (cytosol)
   Genes: BLT24_RS00710 or BLT24_RS09840

21. Isoleucine Transaminase (ILETA), EC 2.6.1.42
   2-Oxoglutarate + L-isoleucine <=> 3-methyl-2-oxopentanoate + L-glutamate  (cytosol)
   Genes: BLT24_RS00710 or BLT24_RS09840

22. Leucine Transaminase (LEUTA), EC 2.6.1.42, 2.6.1.6, 2.6.1.67
   2-Oxoglutarate + L-leucine <=> 4-methyl-2-oxopentanoate + L-glutamate  (cytosol)
   Genes: BLT24_RS00710 or BLT24_RS09840

23. Dihydroxy-acid dehydratase (2,3-dihydroxy-3-methylpentanoate) (DHAD2), EC 4.2.1.9
   (R)-2,3-Dihydroxy-3-methylpentanoate => 3-methyl-2-oxopentanoate + Water  (cytosol)
   Genes: BLT24_RS00230

24. 3 hydroxyisobutyrate dehydrogenase (HIBD), EC 1.1.1.31
   3-hydroxy-2-methylpropanoate + Nicotinamide adenine dinucleotide => 2-methyl-3-oxopropanoate + proton + Nicotinamide adenine dinucleotide - reduced  (cytosol)
   Genes: BLT24_RS02180 or BLT24_RS08340

25. 3-isopropylmalate dehydrogenase (EC 1.1.1.85) (IPMDr)
   3-Carboxy-2-hydroxy-4-methylpentanoate + Nicotinamide adenine dinucleotide <=> 3-Carboxy-4-methyl-2-oxopentanoate + proton + Nicotinamide adenine dinucleotide - reduced  (cytosol)
   Genes: BLT24_RS05135

26. 3-isopropylmalate dehydratase (IPPMIa), EC 4.2.1.33
   3-Carboxy-2-hydroxy-4-methylpentanoate <=> 2-Isopropylmaleate + Water  (cytosol)
   Genes: BLT24_RS05130 or BLT24_RS05125 or (BLT24_RS05125 and BLT24_RS05130)

27. 2-isopropylmalate hydratase (IPPMIb), EC 4.2.1.33
   2-Isopropylmaleate + Water <=> 3-Carboxy-3-hydroxy-4-methylpentanoate  (cytosol)
   Genes: BLT24_RS05130 or BLT24_RS05125 or (BLT24_RS05125 and BLT24_RS05130)

28. ketol-acid reductoisomerase (2,3-dihydroxy-3-methylbutanoate) (KARA1), EC 1.1.1.86
   (R)-2,3-Dihydroxy-3-methylbutanoate + Nicotinamide adenine dinucleotide phosphate <=> (S)-2-Acetolactate + proton + Nicotinamide adenine dinucleotide phosphate - reduced  (cytosol)
   Genes: BLT24_RS00245

29. (S)-2-Acetolactate isomerase (ALACI), EC 5.4.99.3, 1.1.1.86
   (S)-2-Acetolactate <=> 2-Oxo-3-hydroxyisovalerate  (cytosol)
   Genes: BLT24_RS00245

30. ketol-acid reductoisomerase (2,3-dihydroxy-3-methylbutanoate) (KARA3), EC 1.1.1.86
   (R)-2,3-Dihydroxy-3-methylbutanoate + Nicotinamide adenine dinucleotide phosphate <=> 2-Oxo-3-hydroxyisovalerate + proton + Nicotinamide adenine dinucleotide phosphate - reduced  (cytosol)
   Genes: BLT24_RS00245

31. 2-Methylacetyl-CoA thiolase (MACCOAT), EC 2.3.1.16
   2-methylacetoacetyl-CoA(4-) + Coenzyme A => Acetyl-CoA + Propanoyl-CoA  (cytosol)
   Genes: BLT24_RS02200 or BLT24_RS08345

32. Methylcrotonyl-CoA carboxylase (MCCCr), EC 6.4.1.4
   3-methylbut-2-enoyl-CoA(4-) + ATP + Bicarbonate <=> trans-3-methylglutaconyl-CoA(5-) + ADP + proton + hydrogenphosphate  (cytosol)
   Genes: unknown gene and (BLT24_RS01760 or BLT24_RS11470)

33. (S)-3-Hydroxy-3-methylglutaryl-CoA hydro-lyase (MGCOAH), EC 4.2.1.18
   Hydroxymethylglutaryl-CoA <=> trans-3-methylglutaconyl-CoA(5-) + Water  (cytosol)
   Genes: BLT24_RS02220

34. 3-oxoacid CoA-transferase (Succinyl-CoA: acetoacetate) (OCOAT1), EC 2.8.3.5
   Acetoacetate + Succinyl-CoA => Acetoacetyl-CoA + Succinate  (cytosol)
   Genes: BLT24_RS00675 or BLT24_RS00680

Genes: BLT24_RS00245, BLT24_RS08160, BLT24_RS01255, BLT24_RS05460, BLT24_RS01225, BLT24_RS01000, BLT24_RS05120, BLT24_RS00240, BLT24_RS00235, BLT24_RS10895, BLT24_RS00560, BLT24_RS05170, BLT24_RS08355, BLT24_RS08465, BLT24_RS00230, BLT24_RS02180, BLT24_RS08340, BLT24_RS00710, BLT24_RS09840, BLT24_RS05135, BLT24_RS05130, BLT24_RS05125, BLT24_RS02200, BLT24_RS08345, BLT24_RS01760, BLT24_RS11470, BLT24_RS02220, BLT24_RS00675, BLT24_RS00680